Organism: Amaranthus hypochondriacus
Source: PlantRegMap
Method: promoter scan with the factor's binding motif, no further support

Genes with the motif in their promoter (220):
AHYPO_017368, AHYPO_012860, AHYPO_005437, AHYPO_018178, AHYPO_002579, AHYPO_016958, AHYPO_010012, AHYPO_008150, AHYPO_004762, AHYPO_021169, AHYPO_020084, AHYPO_021999, AHYPO_017507, AHYPO_006019, AHYPO_006622, AHYPO_010563, AHYPO_003415, AHYPO_009489, AHYPO_021534, AHYPO_010731, AHYPO_000560, AHYPO_021778, AHYPO_008554, AHYPO_009407, AHYPO_001304,
AHYPO_005251, AHYPO_016511, AHYPO_016662, AHYPO_020399, AHYPO_017446, AHYPO_015919, AHYPO_012945, AHYPO_003416, AHYPO_022345, AHYPO_012078, AHYPO_021976, AHYPO_001793, AHYPO_011712, AHYPO_013315, AHYPO_020281, AHYPO_018317, AHYPO_005119, AHYPO_019474, AHYPO_012240, AHYPO_001925, AHYPO_019858, AHYPO_022859, AHYPO_012994, AHYPO_000712, AHYPO_011780,
AHYPO_000222, AHYPO_009567, AHYPO_019454, AHYPO_014721, AHYPO_000843, AHYPO_000837, AHYPO_008221, AHYPO_002924, AHYPO_007709, AHYPO_004370, AHYPO_003502, AHYPO_003540, AHYPO_013452, AHYPO_016237, AHYPO_014936, AHYPO_019070, AHYPO_020179, AHYPO_006733, AHYPO_016427, AHYPO_010304, AHYPO_021591, AHYPO_015771, AHYPO_002773, AHYPO_014758, AHYPO_004115,
AHYPO_017096, AHYPO_018447, AHYPO_018749, AHYPO_008430, AHYPO_016126, AHYPO_003112, AHYPO_007694, AHYPO_013057, AHYPO_021064, AHYPO_003795, AHYPO_006935, AHYPO_019282, AHYPO_003638, AHYPO_006337, AHYPO_010022, AHYPO_012001, AHYPO_021802, AHYPO_003472, AHYPO_010848, AHYPO_015334, AHYPO_019147, AHYPO_017160, AHYPO_014674, AHYPO_007075, AHYPO_015390,
AHYPO_017876, AHYPO_016822, AHYPO_008129, AHYPO_011631, AHYPO_008280, AHYPO_006131, AHYPO_000383, AHYPO_005967, AHYPO_010388, AHYPO_017741, AHYPO_000463, AHYPO_006287, AHYPO_010518, AHYPO_005089, AHYPO_018965, AHYPO_000376, AHYPO_003197, AHYPO_011539, AHYPO_005075, AHYPO_010082, AHYPO_021905, AHYPO_007277, AHYPO_015064, AHYPO_016018, AHYPO_007763,
AHYPO_016456, AHYPO_022871, AHYPO_015453, AHYPO_018925, AHYPO_008681, AHYPO_020730, AHYPO_010708, AHYPO_001278, AHYPO_013531, AHYPO_016815, AHYPO_010782, AHYPO_002991, AHYPO_018863, AHYPO_008939, AHYPO_015179, AHYPO_008919, AHYPO_014361, AHYPO_009129, AHYPO_020157, AHYPO_000533, AHYPO_018821, AHYPO_009073, AHYPO_000934, AHYPO_004467, AHYPO_021178,
AHYPO_013861, AHYPO_007552, AHYPO_012964, AHYPO_017364, AHYPO_014692, AHYPO_002185, AHYPO_003823, AHYPO_022528, AHYPO_022224, AHYPO_020882, AHYPO_003298, AHYPO_022346, AHYPO_004597, AHYPO_008357, AHYPO_002742, AHYPO_007358, AHYPO_001785, AHYPO_021873, AHYPO_000067, AHYPO_003037, AHYPO_012776, AHYPO_013311, AHYPO_007822, AHYPO_004802, AHYPO_022608,
AHYPO_001086, AHYPO_001965, AHYPO_001588, AHYPO_009284, AHYPO_000195, AHYPO_015582, AHYPO_005076, AHYPO_004344, AHYPO_012817, AHYPO_017676, AHYPO_005097, AHYPO_022709, AHYPO_017265, AHYPO_018039, AHYPO_005273, AHYPO_022790, AHYPO_020380, AHYPO_001751, AHYPO_022607, AHYPO_011949, AHYPO_008293, AHYPO_008670, AHYPO_001693, AHYPO_004713, AHYPO_003930,
AHYPO_020037, AHYPO_015381, AHYPO_000660, AHYPO_012038, AHYPO_016115, AHYPO_022454, AHYPO_008639, AHYPO_006185, AHYPO_019778, AHYPO_004818, AHYPO_021586, AHYPO_016963, AHYPO_003865, AHYPO_011734, AHYPO_019077, AHYPO_022550, AHYPO_011213, AHYPO_013004, AHYPO_011824, AHYPO_000627

Regulon: AHYPO_000646 targets
